Organism: Brassica napus
Source: MapMan bin assignment (PLAZA 5.0)

Genes assigned to this bin (137):
A01p00290, A01p02320, A01p19340, A01p19920, A01p28300, A01p41620, A01p41630, A01p41640, A02p16290, A02p19580, A02p19820, A02p24320, A02p31270, A02p40870, A02p41570, A03p01820, A03p03880, A03p11990, A03p13140, A03p15300, A03p17020, A03p21040, A03p25640, A03p27340, A03p31820,
A03p31830, A03p39770, A03p47230, A03p50430, A04p16300, A04p29200, A04p34360, A05p01360, A05p07950, A05p08890, A05p33160, A05p38040, A05p38540, A06p04030, A06p06390, A06p15690, A06p34560, A06p46600, A07p02410, A07p16260, A07p31260, A07p40480, A07p40830, A08p04200, A08p22220,
A08p23600, A08p30070, A09p00220, A09p13820, A09p18510, A09p23020, A09p58050, A09p59560, A09p69090, A10p10710, A10p14130, A10p15400, A10p28210, A10p30580, A10p31430, C01p00410, C01p02530, C01p24300, C01p24320, C01p24340, C01p24360, C01p24380, C01p24400, C01p24970, C01p35850,
C01p44590, C02p00260, C02p02040, C02p03640, C02p18580, C02p27110, C02p32120, C02p32440, C02p38350, C02p48640, C02p60770, C02p61510, C03p00040, C03p02200, C03p04390, C03p14080, C03p15370, C03p17900, C03p20080, C03p24800, C03p30600, C03p32870, C03p38840, C03p77830, C03p80100,
C04p01540, C04p09600, C04p11020, C04p50780, C04p66420, C04p72160, C05p07790, C05p17920, C05p50130, C05p56800, C05p57440, C06p03840, C06p32690, C06p36370, C06p48850, C06p49220, C07p04540, C07p23900, C07p28510, C07p43930, C07p45340, C07p48740, C08p04490, C08p10440, C08p19090,
C08p41300, C08p42850, C08p53660, C09p00860, C09p23120, C09p29730, C09p42990, C09p48440, C09p51070, C09p68420, C09p71040, C09p72100

MapMan bin: RNA biosynthesis > transcriptional regulation > MYB  transcription factor superfamily > transcription factor (MYB-related)
Identifier: 15.5.2.2
Parent bin: RNA biosynthesis > transcriptional regulation > MYB  transcription factor superfamily
